Reactive oxygen species (ROS) homeostasis

Organism: Cannabis sativa
Source: Plant Reactome R-CSC-9607141

Inferred computationally, by protein orthology, from the curated rice pathway; names of forms and residue numbers follow that pathway's proteins.

Part of: Detoxification; Root angle formation: elongation and curvature response
Child pathways:
- Generation of superoxide radicals
- Removal of superoxide radicals

Participating genes (sub-pathways included) (13): LOC115700584, LOC115700608, LOC115702667, LOC115705423, LOC115708099, LOC115719200, LOC115719438, LOC115721697, evm.TU.02.2865, evm.TU.05.1966, evm.TU.06.1360, evm.TU.06.1728, evm.TU.06.1950
Oryza sativa Japonica Group genes: CPK13, CPK5, RBOHE, RBOHF